Organism: Clostridium grantii DSM 8605. Proteins placed by automatic annotation (unreviewed entries).

Sub-pathway: IMP from 5-formamido-1-(5-phospho-D-ribosyl)imidazole-4-carboxamide
Step 1 of 1: IMP cyclohydrolase (EC 3.5.4.10); phosphoribosylaminoimidazolecarboxamide formyltransferase (EC 2.1.2.3). Genes: purH (SAMN02745207_00026, A0A1M5QDF6)
  IMP + H2O = 5-formamido-1-(5-phospho-D-ribosyl)imidazole-4-carboxamide [RHEA:18445]
  (6R)-10-formyltetrahydrofolate + 5-amino-1-(5-phospho-beta-D-ribosyl)imidazole-4-carboxamide = 5-formamido-1-(5-phospho-D-ribosyl)imidazole-4-carboxamide + (6S)-5,6,7,8-tetrahydrofolate [RHEA:22192]

Sub-pathway: N(1)-(5-phospho-D-ribosyl)glycinamide from 5-phospho-alpha-D-ribose 1-diphosphate
Step 1 of 2: amidophosphoribosyltransferase (EC 2.4.2.14). Genes: purF (SAMN02745207_00023, A0A1M5QE30)
  5-phospho-beta-D-ribosylamine + L-glutamate + diphosphate = 5-phospho-alpha-D-ribose 1-diphosphate + L-glutamine + H2O [RHEA:14905]
Step 2 of 2: phosphoribosylamine--glycine ligase (EC 6.3.4.13). Genes: purD (SAMN02745207_00027, A0A1M5QDJ8)
  5-phospho-beta-D-ribosylamine + glycine + ATP = N(1)-(5-phospho-beta-D-ribosyl)glycinamide + ADP + phosphate + H(+) [RHEA:17453]

Sub-pathway: N(2)-formyl-N(1)-(5-phospho-D-ribosyl)glycinamide from N(1)-(5-phospho-D-ribosyl)glycinamide (10-formyl THF route)
Step 1 of 1: phosphoribosylglycinamide formyltransferase 1 (EC 2.1.2.2). Genes: purN (SAMN02745207_00025, A0A1M5QDZ8)
  N(1)-(5-phospho-beta-D-ribosyl)glycinamide + (6R)-10-formyltetrahydrofolate = N(2)-formyl-N(1)-(5-phospho-beta-D-ribosyl)glycinamide + (6S)-5,6,7,8-tetrahydrofolate + H(+) [RHEA:15053]

Sub-pathway: 5-amino-1-(5-phospho-D-ribosyl)imidazole from N(2)-formyl-N(1)-(5-phospho-D-ribosyl)glycinamide
Step 2 of 2: phosphoribosylformylglycinamidine cyclo-ligase (EC 6.3.3.1). Genes: purM (SAMN02745207_00024, A0A1M5QDE8)
  2-formamido-N(1)-(5-O-phospho-beta-D-ribosyl)acetamidine + ATP = 5-amino-1-(5-phospho-beta-D-ribosyl)imidazole + ADP + phosphate + H(+) [RHEA:23032]

Sub-pathway: 5-amino-1-(5-phospho-D-ribosyl)imidazole-4-carboxylate from 5-amino-1-(5-phospho-D-ribosyl)imidazole (N5-CAIR route)
Step 1 of 2: 5-(carboxyamino)imidazole ribonucleotide synthase (EC 6.3.4.18). Genes: purK (SAMN02745207_00080, A0A1M5QI33)
  5-amino-1-(5-phospho-beta-D-ribosyl)imidazole + hydrogencarbonate + ATP = 5-carboxyamino-1-(5-phospho-D-ribosyl)imidazole + ADP + phosphate + 2 H(+) [RHEA:19317]
Step 2 of 2: 5-(carboxyamino)imidazole ribonucleotide mutase (EC 5.4.99.18). Genes: purE (SAMN02745207_00021, A0A1M5QDH3), purE (SAMN02745207_00079, A0A1M5QG02)
  5-carboxyamino-1-(5-phospho-D-ribosyl)imidazole + H(+) = 5-amino-1-(5-phospho-D-ribosyl)imidazole-4-carboxylate [RHEA:13193]

Sub-pathway: 5-amino-1-(5-phospho-D-ribosyl)imidazole-4-carboxamide from 5-amino-1-(5-phospho-D-ribosyl)imidazole-4-carboxylate
Step 1 of 2: phosphoribosylaminoimidazolesuccinocarboxamide synthase (EC 6.3.2.6). Genes: purC (SAMN02745207_00022, A0A1M5QF09)
  5-amino-1-(5-phospho-D-ribosyl)imidazole-4-carboxylate + L-aspartate + ATP = (2S)-2-[5-amino-1-(5-phospho-beta-D-ribosyl)imidazole-4-carboxamido]succinate + ADP + phosphate + 2 H(+) [RHEA:22628]
Step 2 of 2: adenylosuccinate lyase (EC 4.3.2.2). Genes: SAMN02745207_02396 (A0A1M5VNV2)
  (2S)-2-[5-amino-1-(5-phospho-beta-D-ribosyl)imidazole-4-carboxamido]succinate = 5-amino-1-(5-phospho-beta-D-ribosyl)imidazole-4-carboxamide + fumarate [RHEA:23920]
  N(6)-(1,2-dicarboxyethyl)-AMP = fumarate + AMP [RHEA:16853]

Pathway: IMP biosynthesis via de novo pathway (purine metabolism) in Clostridium grantii DSM 8605.
